A KEGG organism pathway
Organism: Acidipropionibacterium acidipropionici ATCC 4875 (Prokaryotes > Bacteria > Actinomycetota > Acidipropionibacterium)
Genes are placed on KEGG's reference pathway by orthology. The organism may not use every step.

Interactions and regulation (reference wiring, genes placed by orthology)
- luxS is linked to R-THMF (relation type not given).

Genes
- luxS (PACID_09020): S-ribosylhomocysteine lyase [K07173; EC 4.4.1.21]
- trpE (PACID_18280): Anthranilate synthase component I [K01657; EC 4.1.3.27]
- PACID_12460: 3-deoxy-7-phosphoheptulonate synthase [K01626; EC 2.5.1.54]
- PACID_29830: DNA-binding response regulator KdpE [K07667]
- PACID_18390: Glutamate decarboxylase [K01580; EC 4.1.1.15]
- PACID_05340: Tat (Twin-arginine translocation) pathway signal sequence [K20265]
- PACID_26520: Antibiotic biosynthesis monooxygenase [K11530; EC 5.3.1.32]
- livK (PACID_27020): Putative branched-chain amino acid ABC transporter, substrate-binding protein [K01999]
- PACID_27060: Branched-chain amino acid ABC transporter,permease protein [K01997]
- livM (PACID_27050): Putative branched-chain amino acid ABC transporter, permease component [K01998]
- PACID_27040: Putatice branched-chain amino acid ABC transporter, ATPase component [K01995]
- livF (PACID_27030): Putative branched-chain amino acid ABC transporter, ATPase component [K01996]
- PACID_19490: Putative long-chain-fatty-acid--CoA ligase [K01897; EC 6.2.1.3]
- PACID_23190: AMP-binding enzyme [K01897; EC 6.2.1.3]
- PACID_23200: AMP-binding enzyme [K01897; EC 6.2.1.3]
- PACID_32400: AMP-binding enzyme [K01897; EC 6.2.1.3]
- PACID_29130: Transcriptional regulator, Crp/Fnr family [K10914]
- ribD (PACID_24670): Riboflavin biosynthesis protein RibD [K11752; EC 3.5.4.26, 1.1.1.193]
- PACID_29300: Bacterial extracellular solute-binding protein, family 5 [K15580]
- PACID_29310: ABC transporter, permease protein [K15581]
- PACID_29320: ABC transporter, permease protein [K15582]
- PACID_29330: Oligopeptide transport ATP-binding protein OppD [K15583]
- PACID_29340: ABC transporter, ATP-binding protein [K10823]
- PACID_02520: Extracellular solute-binding protein family 5 [K02035]
- PACID_06700: Extracellular solute-binding protein family 5 [K02035]
- PACID_19930: Bacterial extracellular solute-binding protein, family 5 [K02035]
- PACID_28700: Bacterial extracellular solute-binding protein, family 5 [K02035]
- PACID_02550: Binding-protein-dependent transport systems inner membrane component [K02033]
- dppB (PACID_06710): ABC transporter, permease protein [K02033]
- PACID_19920: ABC transporter permease protein [K02033]
- PACID_28690: ABC transporter, permease protein [K02033]
- PACID_02540: Binding-protein-dependent transport systems inner membrane component [K02034]
- PACID_06720: Binding-protein-dependent transport systems inner membrane component [K02034]
- PACID_19910: ABC transporter, permease protein [K02034]
- PACID_28680: ABC-type dipeptide/oligopeptide/nickel transport system, permease component [K02034]
- PACID_02530: Putative dipeptide/oligopeptide transport protein (ABC superfamily, atp_bind) [K02031]
- PACID_06730: Putative oligopeptide ABC transporter, ATP-binding protein [K02031]
- PACID_28670: Putative phosphonate C-P lyase system protein PhnK [K02031]
- PACID_34310: Membrane protein insertase, YidC/Oxa1 family [K03217]
- secE (PACID_25980): Preprotein translocase, SecE subunit [K03073]
- PACID_13220: SecG multi-domain protein [K03075]
- secY (PACID_25440): Preprotein translocase, SecY subunit [K03076]
- yajC (PACID_18010): Translocase subunit [K03210]
- secA (PACID_20210): Protein translocase subunit secA [K03070; EC 7.4.2.8]
- ftsY (PACID_21450): Signal recognition particle-docking protein FtsY [K03110]
- ffh (PACID_21390): Signal recognition particle protein [K03106; EC 3.6.5.4]

This pathway is Quorum sensing - Acidipropionibacterium acidipropionici ATCC 4875.
KEGG pathway pbo02024
Class: Cellular Processes > Cellular community - prokaryotes

Quorum sensing (QS) is a regulatory system that allows bacteria to share information about cell density and adjust gene expression accordingly. All QS bacteria produce and release chemical signal molecules called autoinducers (AIs) that increase in concentration as a function of cell density. The most commonly studied AIs belong to one of the following three categories: acylated homoserine lactones, also referred to as AI-1, used by Gram-negative bacteria; peptide signals, used by Gram-positive bacteria; and AI-2, used by both Gram-negative and Gram-positive bacteria. QS can be divided into at least 4 steps: production of AIs by the bacterial cell; release of AIs, either actively or passively, into the surrounding environment; recognition of AIs by specific receptors; and leading to changes in gene regulation once they exceed a threshold concentration. The processes controlled by QS include virulence, competence, conjugation, antibiotic production, motility, sporulation, and biofilm formation.
